Taurine and hypotaurine metabolism - Paraconexibacter antarcticus
KEGG pathway parn00430
Organism: Paraconexibacter antarcticus (Prokaryotes > Bacteria > Actinomycetota > Paraconexibacter)
Genes are placed on KEGG's reference pathway by orthology. The organism may not use every step.
Class: Metabolism > Metabolism of other amino acids

Reactions:
* L-Cysteate => Taurine. L-Cysteate <=> Taurine + CO2 (R01682, EC 4.1.1.15). Catalysed by glutamate decarboxylase: NBH00_01860.
* Taurine => 5-L-Glutamyl-taurine. (5-L-Glutamyl)-peptide + Taurine <=> Peptide + 5-L-Glutamyl-taurine (R01687, EC 2.3.2.2). Catalysed by gamma-glutamyltranspeptidase / glutathione hydrolase: NBH00_09730.
* L-Alanine <=> Pyruvate. L-Alanine + NAD+ + H2O <=> Pyruvate + Ammonia + NADH + H+ (R00396, EC 1.4.1.1). Catalysed by alanine dehydrogenase: ald (NBH00_04805); alanine dehydrogenase: NBH00_01985.
* 3-Sulfino-L-alanine => Hypotaurine. 3-Sulfino-L-alanine <=> Hypotaurine + CO2 (R02466, EC 4.1.1.15). Catalysed by glutamate decarboxylase: NBH00_01860.
